# Coenzyme metabolism > biotin biosynthesis > biotin:protein ligase

Organism: Prasinoderma coloniale
Source: MapMan bin assignment (PLAZA 5.0)

Genes assigned to this bin (1):
- PRCOL_00005327

Identifier: 7.6.4
Parent bin: Coenzyme metabolism > biotin biosynthesis
